Phytohormone action > auxin > biosynthesis > indole-3-acetamide (IAM) pathway > indole-3-acetamide hydrolase
Lotus japonicus, MapMan bin assignment (MapMan store resource 543)

Identifier: 11.2.1.2.1
Parent bin: Phytohormone action > auxin > biosynthesis > indole-3-acetamide (IAM) pathway

Genes assigned to this bin (1):
- lotjagi5g1v0220000
